# Fructose and mannose metabolism - Thermomicrobium roseum
KEGG pathway tro00051
Organism: Thermomicrobium roseum (Prokaryotes > Bacteria > Thermomicrobiota > Thermomicrobium)
Derived from the reference map by orthology, which does not show that the pathway is active here.
Only part of this genome's gene assignments is listed here.
Class: Metabolism > Carbohydrate metabolism

GDP-Man biosynthesis, Fru-6P => GDP-Man (module M01000, complete in this genome):
Step 1: D-Fructose 6-phosphate <=> D-Mannose 6-phosphate. D-Mannose 6-phosphate <=> D-Fructose 6-phosphate (R00772, EC 5.3.1.8). Catalysed by mannose-6-phosphate isomerase: manA (trd_A0482).
Step 2: D-Mannose 6-phosphate <=> D-Mannose 1-phosphate (R01818, EC 5.4.2.8). Catalysed by phosphomannomutase: glmM (trd_1178).
Step 3: D-Mannose 1-phosphate => GDP-mannose. GTP + D-Mannose 1-phosphate <=> Diphosphate + GDP-mannose (R00885, EC 2.7.7.13). Catalysed by mannose-1-phosphate guanylyltransferase: trd_1602.

GDP-D-Rha biosynthesis, GDP-Man => GDP-D-Rha (module M01018, complete in this genome):
Step 1: GDP-mannose => GDP-4-dehydro-6-deoxy-D-mannose. GDP-mannose <=> GDP-4-dehydro-6-deoxy-D-mannose + H2O (R00888, EC 4.2.1.47). Catalysed by GDPmannose 4,6-dehydratase: gmd (trd_A0915).
Step 2: GDP-4-dehydro-6-deoxy-D-mannose <=> GDP-6-deoxy-D-mannose. GDP-6-deoxy-D-mannose + NAD+ <=> GDP-4-dehydro-6-deoxy-D-mannose + NADH + H+ (R03397, EC 1.1.1.281). Catalysed by GDP-4-dehydro-6-deoxy-D-mannose reductase: trd_0916. Alternatively: GDP-6-deoxy-D-mannose + NADP+ <=> GDP-4-dehydro-6-deoxy-D-mannose + NADPH + H+ (R03399, EC 1.1.1.281). Catalysed by GDP-4-dehydro-6-deoxy-D-mannose reductase: trd_0916.

Further reactions:
D-Fructose => D-Fructose 6-phosphate. ATP + D-Fructose <=> ADP + D-Fructose 6-phosphate (R00760, EC 2.7.1.4). Catalysed by fructokinase: trd_0072.
D-Fructose 6-phosphate => D-Fructose 1,6-bisphosphate. ATP + D-Fructose 6-phosphate <=> ADP + D-Fructose 1,6-bisphosphate (R00756, EC 2.7.1.11). Catalysed by 6-phosphofructokinase 2: pfkB (trd_A0402); ATP-dependent phosphofructokinase / diphosphate-dependent phosphofructokinase: trd_0608, trd_1096.
D-Fructose 1,6-bisphosphate => D-Fructose 6-phosphate. D-Fructose 1,6-bisphosphate + H2O <=> D-Fructose 6-phosphate + Orthophosphate (R00762, EC 3.1.3.11). Catalysed by fructose-1,6-bisphosphatase II: glpX (trd_0336).
D-Fructose 6-phosphate <=> D-Fructose 1,6-bisphosphate. Diphosphate + D-Fructose 6-phosphate <=> Orthophosphate + D-Fructose 1,6-bisphosphate (R00764, EC 2.7.1.90). Catalysed by ATP-dependent phosphofructokinase / diphosphate-dependent phosphofructokinase: trd_0608, trd_1096.
D-Glyceraldehyde 3-phosphate <=> Glycerone phosphate (R01015, EC 5.3.1.1). Catalysed by triosephosphate isomerase (TIM): tpiA (trd_0780).
L-Rhamnonate => 2-Dehydro-3-deoxy-L-rhamnonate. L-Rhamnonate <=> 2-Dehydro-3-deoxy-L-rhamnonate + H2O (R03774, EC 4.2.1.90). Catalysed by L-rhamnonate dehydratase: trd_1343.
L-Fucose => L-Fucono-1,5-lactone. L-Fucose + NAD+ <=> L-Fucono-1,5-lactone + NADH + H+ (R08926, EC 1.1.1.122). Catalysed by D-threo-aldose 1-dehydrogenase: trd_0246.
L-Fucono-1,5-lactone => L-Fuconate. L-Fucono-1,5-lactone + H2O <=> L-Fuconate (R10689, EC 3.1.1.120). Catalysed by L-fucono-1,5-lactonase: trd_0245.
L-Fuconate => 2-Dehydro-3-deoxy-L-fuconate. L-Fuconate <=> 2-Dehydro-3-deoxy-L-fuconate + H2O (R03688, EC 4.2.1.68). Catalysed by L-fuconate dehydratase: trd_A0715.

Modules complete in this genome:
GDP-Man biosynthesis, Fru-6P => GDP-Man (M01000)
GDP-D-Rha biosynthesis, GDP-Man => GDP-D-Rha (M01018)
